Organism: Zea mays Ki11
Source: MaizeGDB_E2P2_Ki11 E2P2 pathway table (computationally predicted pathway/genome database)

Reaction steps:
1. ATP + L-methionine + H2O => S-adenosyl-L-methionine + phosphate + diphosphate (EC 2.5.1.6)
   enzyme: methionine adenosyltransferase, encoded by Zm00030ab131100, Zm00030ab334300, Zm00030ab342650, Zm00030ab357430, Zm00030ab421440

Genes (5): Zm00030ab131100, Zm00030ab334300, Zm00030ab342650, Zm00030ab357430, Zm00030ab421440

This is the pathway S-adenosyl-L-methionine biosynthesis

Identifier: SAM-PWY
Synonyms: S-adenosylmethionine biosynthesis
Pathway class: S-adenosyl-L-methionine Biosynthesis
Part of: L-methionine salvage cycle II (plants)
Linked pathways: L-methionine -> L-methionine biosynthesis I
Evidence in the reference record: experimental

Summary (from the reference record of this pathway):
The biosynthesis of S-adenosylmethionine (SAM), an important methyl donor, is from methionine. The condensation of methionine and ATP results in a positively charged and thus active sulfonium ion in SAM, and consequently the bounded methyl group can be easily transferred to methyl acceptors.
